RHOBTB GTPase Cycle

Organism: Mus musculus
Source: Reactome R-MMU-9706574

Inferred computationally, by protein orthology, from the curated human pathway; names of forms and residue numbers follow that pathway's proteins.

Parent pathway: RHO GTPase cycle
Child pathways:
- RHOBTB1 GTPase cycle
- RHOBTB2 GTPase cycle

References, PMID: 27314390

Members (sub-pathways included) (34): Actb, Actn1, Cct2, Cct6a, Cct7, Cdc37, Cops2, Cops4, Cpsf7, Cul3, Ddx39b, Gps1, Hnrnpc, Hsp90aa1, Hsp90ab1, Msi2, Myo6, Pde5a, Phip, Rbbp6, Rbmx, Rhobtb1, Rhobtb2, Rnf20, Rock1, Rock2, Spen, Srrm1, Stk38, Tmod3, Tra2b, Twf1, Txnl1, Vim